L-histidine biosynthesis in Gulosibacter macacae

Class: Amino-acid biosynthesis. Proteins placed by automatic annotation (unreviewed entries).

Sub-pathway: L-histidine from 5-phospho-alpha-D-ribose 1-diphosphate
Step 1 of 9: ATP phosphoribosyltransferase (EC 2.4.2.17). Genes: hisG (EG850_05555, A0A3P3VWT7)
  1-(5-phospho-beta-D-ribosyl)-ATP + diphosphate = 5-phospho-alpha-D-ribose 1-diphosphate + ATP [RHEA:18473]
Step 2 of 9: phosphoribosyl-ATP diphosphatase (EC 3.6.1.31). Genes: hisE (EG850_05560, A0A3P3W369)
  1-(5-phospho-beta-D-ribosyl)-ATP + H2O = 1-(5-phospho-beta-D-ribosyl)-5'-AMP + diphosphate + H(+) [RHEA:22828]
Step 3 of 9: phosphoribosyl-AMP cyclohydrolase (EC 3.5.4.19); phosphoribosyl-ATP diphosphatase (EC 3.6.1.31). Genes: hisI (EG850_05545, A0A3P3VWU3)
  1-(5-phospho-beta-D-ribosyl)-5'-AMP + H2O = 1-(5-phospho-beta-D-ribosyl)-5-[(5-phospho-beta-D-ribosylamino)methylideneamino]imidazole-4-carboxamide [RHEA:20049]
  1-(5-phospho-beta-D-ribosyl)-ATP + H2O = 1-(5-phospho-beta-D-ribosyl)-5'-AMP + diphosphate + H(+) [RHEA:22828]
Step 4 of 9: 1-(5-phosphoribosyl)-5-[(5-phosphoribosylamino)methylideneamino]imidazole-4-carboxamide isomerase (EC 5.3.1.16). Genes: priA (EG850_03660, A0A3P3W0T8)
  1-(5-phospho-beta-D-ribosyl)-5-[(5-phospho-beta-D-ribosylamino)methylideneamino]imidazole-4-carboxamide = 5-[(5-phospho-1-deoxy-D-ribulos-1-ylimino)methylamino]-1-(5-phospho-beta-D-ribosyl)imidazole-4-carboxamide [RHEA:15469]
Step 5 of 9: imidazole glycerol-phosphate synthase (EC 4.3.2.10). Genes: hisF (EG850_05550, A0A3P3W0X2)
  5-[(5-phospho-1-deoxy-D-ribulos-1-ylimino)methylamino]-1-(5-phospho-beta-D-ribosyl)imidazole-4-carboxamide + L-glutamine = D-erythro-1-(imidazol-4-yl)glycerol 3-phosphate + 5-amino-1-(5-phospho-beta-D-ribosyl)imidazole-4-carboxamide + L-glutamate + H(+) [RHEA:24793]
Step 5 of 9: imidazole glycerol-phosphate synthase (EC 4.3.2.10); glutaminase (EC 3.5.1.2). Genes: hisH (EG850_03655, A0A3P3W0F7)
  5-[(5-phospho-1-deoxy-D-ribulos-1-ylimino)methylamino]-1-(5-phospho-beta-D-ribosyl)imidazole-4-carboxamide + L-glutamine = D-erythro-1-(imidazol-4-yl)glycerol 3-phosphate + 5-amino-1-(5-phospho-beta-D-ribosyl)imidazole-4-carboxamide + L-glutamate + H(+) [RHEA:24793]
  L-glutamine + H2O = L-glutamate + NH4(+) [RHEA:15889]
Step 6 of 9: imidazoleglycerol-phosphate dehydratase (EC 4.2.1.19). Genes: hisB (EG850_03650, A0A3P3W240)
  D-erythro-1-(imidazol-4-yl)glycerol 3-phosphate = 3-(imidazol-4-yl)-2-oxopropyl phosphate + H2O [RHEA:11040]
Step 7 of 9: histidinol-phosphate transaminase (EC 2.6.1.9). Genes: hisC (EG850_03645, A0A3P3VYT8)
  L-histidinol phosphate + 2-oxoglutarate = 3-(imidazol-4-yl)-2-oxopropyl phosphate + L-glutamate [RHEA:23744]
Step 9 of 9: histidinol dehydrogenase (EC 1.1.1.23). Genes: hisD (EG850_09275, A0A3P3VUH4)
  L-histidinol + 2 NAD(+) + H2O = L-histidine + 2 NADH + 3 H(+) [RHEA:20641]
